Organism: Mus musculus (translated from human by orthology)
Evidence: text mining, prediction, high-throughput screens or automatic expansion of pathway diagrams; not curated as such by hand

Text-mined or predicted regulation:
Fos (Protein c-Fos) regulates transcription of [this gene product] [ENCODE-proximal, PAZAR, DoRothEA confidence D; PMID 20139302]
Transcription factors without a cited paper, each regulates transcription of [this gene product]: Cebpa, Ctcf, Egr1, Epas1, Ets1, Gata2, Gata3, Tfap2c [PAZAR, DoRothEA confidence D]; Cebpz, Irf3, Neurod1, Sp4, Zfp384 [ReMap, DoRothEA confidence D]; Foxa1, Foxp1 [HOCOMOCO, PAZAR, DoRothEA confidence C]; Nfya [ENCODE-proximal, JASPAR, ReMap, DoRothEA confidence C]; Nfyb, Sp2 [ENCODE-proximal, ReMap, DoRothEA confidence D]; Sp1 [ENCODE-proximal]; Srf [ENCODE-proximal, HOCOMOCO, ReMap, DoRothEA confidence C]; Vdr [ARACNe-GTEx, PAZAR, DoRothEA confidence D]

Target: Zswim4
Identifier: Q8C7B8
Protein name: Zinc finger SWIM domain-containing protein 4